COX7B: predicted functional interactions
Reactome functional interaction network. Organism: Homo sapiens.

- COX7B has a predicted functional interaction (classifier score) with CYC1 (0.97), MT-CYB (0.91), NDUFA1 (0.95), NDUFA10 (0.89), NDUFA12 (0.93), NDUFA6 (0.93), NDUFA7 (0.92), NDUFA8 (0.92), NDUFA9 (0.97), NDUFB1 (0.92), NDUFB10 (0.91), NDUFB2 (0.92), NDUFB3 (0.91), NDUFB4 (0.88), NDUFB6 (0.94), NDUFB7 (0.93), NDUFB8 (0.89), NDUFB9 (0.89), NDUFS1 (0.91), NDUFS3 (0.91), NDUFS5 (0.93), NDUFS6 (0.94), NDUFV2 (0.92), UQCR10 (0.98), UQCR11 (0.97), UQCRB (0.93), UQCRC1 (0.94), UQCRC2 (0.91), UQCRFS1 (0.98), UQCRH (0.92), UQCRQ (0.98).